3',5'-cyclic AMP degradation in Cebus imitator

Class: Purine metabolism. Proteins placed by automatic annotation (unreviewed entries).

Sub-pathway: AMP from 3',5'-cyclic AMP
Step 1 of 1: 3',5'-cyclic-AMP phosphodiesterase (EC 3.1.4.53). Genes: PDE4B (A0A2K5PQL0), PDE4D (A0A2K5PXE9), PDE4A (A0A2K5QVW8), ENSCCAG00000034162.1 (A0A2K5RVZ8), ENSCCAG00000035315.1 (A0A2K5S4P9)
  3',5'-cyclic AMP + H2O = AMP + H(+) [RHEA:25277]

Not placed at a step:
Other members. Genes: PDE8A (A0A2K5QSE3), ENSCCAG00000035315.1 (A0A2K5S4X7)
